# Pentose phosphate pathway - Devosia algicola
KEGG pathway dag00030
Organism: Devosia algicola (Prokaryotes > Bacteria > Alphaproteobacteria > Devosia)
The steps and any description are KEGG's general ones. This genome's genes are matched to them by orthology.
Class: Metabolism > Carbohydrate metabolism

Pentose phosphate pathway (Pentose phosphate cycle) (module M00004, partly present):
(1) beta-D-Glucose 6-phosphate => D-Glucono-1,5-lactone 6-phosphate. Reaction R02736 or R10907. No gene is listed for this step.
(2) D-Glucono-1,5-lactone 6-phosphate => 6-Phospho-D-gluconate. D-Glucono-1,5-lactone 6-phosphate + H2O <=> 6-Phospho-D-gluconate (R02035, EC 3.1.1.31). Catalysed by 6-phosphogluconolactonase: pgl (PSQ19_18100); 6-phosphogluconolactonase: PSQ19_12585.
(3) 6-Phospho-D-gluconate => D-Ribulose 5-phosphate. Reaction R01528 or R10221. No gene is listed for this step.
(4) D-Ribulose 5-phosphate <=> D-Xylulose 5-phosphate (R01529, EC 5.1.3.1). Catalysed by ribulose-phosphate 3-epimerase: rpe (PSQ19_06505).
(5) From the product of step 3: D-Ribulose 5-phosphate <=> D-Ribose 5-phosphate. D-Ribose 5-phosphate <=> D-Ribulose 5-phosphate (R01056, EC 5.3.1.6). Catalysed by ribose 5-phosphate isomerase A: rpiA (PSQ19_00750).
(6) D-Ribose 5-phosphate + D-Xylulose 5-phosphate <=> Sedoheptulose 7-phosphate + D-Glyceraldehyde 3-phosphate. Reaction R01641. No gene is listed for this step.
(7) Sedoheptulose 7-phosphate + D-Glyceraldehyde 3-phosphate <=> D-Erythrose 4-phosphate + D-Fructose 6-phosphate (R08575, EC 2.2.1.2). Catalysed by transaldolase: fsa (PSQ19_17735).
(8) D-Erythrose 4-phosphate + D-Xylulose 5-phosphate <=> D-Fructose 6-phosphate + D-Glyceraldehyde 3-phosphate. Reaction R01067. No gene is listed for this step.
(9) D-Fructose 6-phosphate <=> alpha-D-Glucose 6-phosphate. alpha-D-Glucose 6-phosphate <=> D-Fructose 6-phosphate (R13199, EC 5.3.1.9). Catalysed by glucose-6-phosphate isomerase: pgi (PSQ19_04415).
(10) alpha-D-Glucose 6-phosphate <=> beta-D-Glucose 6-phosphate (R02739, EC 5.3.1.9). Catalysed by glucose-6-phosphate isomerase: pgi.

Further reactions:
* D-Fructose 1,6-bisphosphate <=> D-Glyceraldehyde 3-phosphate. D-Fructose 1,6-bisphosphate <=> Glycerone phosphate + D-Glyceraldehyde 3-phosphate (R01068, EC 4.1.2.13). Catalysed by fructose-bisphosphate aldolase, class I: PSQ19_09805.
* D-Ribose 5-phosphate <=> 5-Phospho-alpha-D-ribose 1-diphosphate. ATP + D-Ribose 5-phosphate <=> AMP + 5-Phospho-alpha-D-ribose 1-diphosphate (R01049, EC 2.7.6.1). Catalysed by ribose-phosphate pyrophosphokinase: PSQ19_08765.
* 2-Dehydro-3-deoxy-D-gluconate => 2-Dehydro-3-deoxy-6-phospho-D-gluconate. ATP + 2-Dehydro-3-deoxy-D-gluconate <=> ADP + 2-Dehydro-3-deoxy-6-phospho-D-gluconate (R01541, EC 2.7.1.45). Catalysed by 2-dehydro-3-deoxygluconokinase: PSQ19_16880.
* D-Fructose 1,6-bisphosphate => D-Fructose 6-phosphate. D-Fructose 1,6-bisphosphate + H2O <=> D-Fructose 6-phosphate + Orthophosphate (R00762, EC 3.1.3.11). Catalysed by fructose-1,6-bisphosphatase I: PSQ19_00920; fructose-1,6-bisphosphatase II / sedoheptulose-1,7-bisphosphatase: glpX (PSQ19_02235).
* alpha-D-Glucose 6-phosphate <=> beta-D-Fructose 6-phosphate (R02740, EC 5.3.1.9). Catalysed by glucose-6-phosphate isomerase: pgi.
* D-Gluconic acid => 6-Phospho-D-gluconate. ATP + D-Gluconic acid <=> ADP + 6-Phospho-D-gluconate (R01737, EC 2.7.1.12). Catalysed by gluconokinase: PSQ19_06440.
* D-Glycerate => 2-Phospho-D-glycerate. D-Glycerate + ATP <=> 2-Phospho-D-glycerate + ADP (R08572, EC 2.7.1.165). Catalysed by glycerate 2-kinase: PSQ19_16000.
* D-Glucono-1,5-lactone => D-Gluconic acid. D-Glucono-1,5-lactone + H2O <=> D-Gluconic acid (R01519, EC 3.1.1.17). Catalysed by gluconolactonase: PSQ19_10645.
* D-Ribose <=> D-Ribose 5-phosphate. ATP + D-Ribose <=> ADP + D-Ribose 5-phosphate (R01051, EC 2.7.1.15). Catalysed by ribokinase: PSQ19_14570.
* alpha-D-Ribose 1-phosphate <=> D-Ribose 5-phosphate (R01057, EC 5.4.2.2, 5.4.2.7). Catalysed by phosphoglucomutase: PSQ19_07515; phosphopentomutase: PSQ19_16620.
* beta-D-Glucose <=> D-Glucono-1,5-lactone. beta-D-Glucose + NAD+ <=> D-Glucono-1,5-lactone + NADH + H+ (R01520, EC 1.1.1.47). Catalysed by glucose 1-dehydrogenase: PSQ19_18775.
* beta-D-Glucose <=> D-Glucono-1,5-lactone. beta-D-Glucose + NADP+ <=> D-Glucono-1,5-lactone + NADPH + H+ (R01521, EC 1.1.1.47). Catalysed by glucose 1-dehydrogenase: PSQ19_18775.
* 2-Deoxy-D-ribose 1-phosphate <=> 2-Deoxy-D-ribose 5-phosphate (R02749, EC 5.4.2.7). Catalysed by phosphopentomutase: PSQ19_16620.
* Deoxyribose <=> 2-Deoxy-D-ribose 5-phosphate. 2-Deoxy-D-ribose 5-phosphate + ADP <=> Deoxyribose + ATP (R02750, EC 2.7.1.15). Catalysed by ribokinase: PSQ19_14570.
* D-Glucose => D-Glucono-1,5-lactone. D-Glucose + Ubiquinone <=> D-Glucono-1,5-lactone + Ubiquinol (R06620, EC 1.1.5.2). Catalysed by quinoprotein glucose dehydrogenase: PSQ19_12570, PSQ19_16375.
* D-Ribose 1,5-bisphosphate => 5-Phospho-alpha-D-ribose 1-diphosphate. D-Ribose 1,5-bisphosphate + ATP <=> 5-Phospho-alpha-D-ribose 1-diphosphate + ADP (R06836, EC 2.7.4.23). Catalysed by ribose 1,5-bisphosphokinase: phnN (PSQ19_16015).

Modules complete in this genome:
* PRPP biosynthesis, ribose-5P => PRPP (M00005)
